Organism: Agromyces seonyuensis. Proteins placed by automatic annotation (unreviewed entries).

Sub-pathway: AMP from ADP
Step 1 of 1: adenylate kinase (EC 2.7.4.3). Genes: adk (GB864_11755, A0A6I4P6G7)
  AMP + ATP = 2 ADP [RHEA:12973]

Sub-pathway: AMP from adenine
Step 1 of 1: adenine phosphoribosyltransferase (EC 2.4.2.7). Genes: apt (GB864_01830, A0A6I4NS97)
  AMP + diphosphate = 5-phospho-alpha-D-ribose 1-diphosphate + adenine [RHEA:16609]

Pathway: AMP biosynthesis via salvage pathway (purine metabolism) in Agromyces seonyuensis.
